One subsystem of EMBL GEMs Allochromatium vinosum DSM 180, a genome-scale metabolic model of Allochromatium vinosum DSM 180: 3 reactions and 2 genes.
The model file names no subsystems; reactions are grouped by the subsystem or pathway that their identifiers have in BiGG, VMH, KEGG or MetaCyc, so a group may be only a fragment of its pathway.

1. Dihydroneopterin aldolase
   Dihydroneopterin → Glycolaldehyde + 2 Amino 4 hydroxy 6 hydroxymethyl 7 8 dihydropteridine  (cytosol)

2. Dihydropteroate synthase
   4-Aminobenzoate + 2 Amino 4 hydroxy 6 hydroxymethyl 7 8 dihydropteridine → Dihydropteroate + H2O  (cytosol)
   Genes: WP_012971320.1

3. PABB, EC 2.6.1.85
   Chorismate + Ammonium → 4-amino-4-deoxychorismate + H2O  (cytosol)
   Genes: WP_012971981.1

Subsystem: Folate biosynthesis